XMP biosynthesis via de novo pathway in Cettia cetti

Class: Purine metabolism. Proteins placed by automatic annotation (unreviewed entries).

Sub-pathway: XMP from IMP
Step 1 of 1: IMP dehydrogenase (EC 1.1.1.205). Genes: Impdh2 (CETCET_R03998, A0A7L3QCJ6), Impdh1b (CETCET_R04334, A0A7L3R0A3)
  IMP + NAD(+) + H2O = XMP + NADH + H(+) [RHEA:11708]
